MapMan bin: Carbohydrate metabolism > plastidial glycolysis > pyruvate kinase
Species: Triticum aestivum
Database: MapMan bin assignment (PLAZA 5.0)
Identifier: 3.12.8
Parent bin: Carbohydrate metabolism > plastidial glycolysis

Genes assigned to this bin (11):
- LOC123044845 (pyruvate kinase isozyme A, chloroplastic)
- LOC123051905 (pyruvate kinase isozyme G, chloroplastic)
- LOC123052685 (pyruvate kinase isozyme A, chloroplastic)
- LOC123061644 (plastidial pyruvate kinase 2)
- LOC123070270 (plastidial pyruvate kinase 2)
- LOC123078713 (plastidial pyruvate kinase 2)
- LOC123090631 (plastidial pyruvate kinase 1, chloroplastic)
- LOC123095662 (plastidial pyruvate kinase 1, chloroplastic)
- LOC123127923 (pyruvate kinase isozyme G, chloroplastic)
- LOC123181626 (pyruvate kinase isozyme G, chloroplastic)
- LOC123188631 (pyruvate kinase isozyme A, chloroplastic)
